Isopentenyl diphosphate biosynthesis via mevalonate pathway in Vanessa tameamea

Class: Isoprenoid biosynthesis. Proteins placed by automatic annotation (unreviewed entries).

Sub-pathway: isopentenyl diphosphate from (R)-mevalonate
Step 1 of 3: mevalonate kinase (EC 2.7.1.36). Genes: LOC113404580 (A0A8B8IVW9)
  (R)-mevalonate + ATP = (R)-5-phosphomevalonate + ADP + H(+) [RHEA:17065]

Not placed at a step:
Other members. Genes: LOC113398733 (A0A8B8I8R4)
